Ligand: VEGFA
Organism: Macaca mulatta

Receptors in cell-cell communication lists:
CD44: listed by ConnectomeDB2025; inferred from the human pair; PMID 26181364, 27834687
FLT1: listed by ConnectomeDB2025; inferred from the human pair; PMID 15637071, 8621427, 9393862
GPC1: listed by ConnectomeDB2025; inferred from the human pair; PMID 10196157
ITGA9: listed by ConnectomeDB2025; inferred from the human pair; PMID 17363377
ITGB1: listed by ConnectomeDB2025; inferred from the human pair; PMID 17363377
KDR: listed by ConnectomeDB2025; inferred from the human pair; PMID 15637071, 27834687, 8621427
NRP1: listed by ConnectomeDB2025; inferred from the human pair; PMID 11986311, 15637071, 15695515, 17222790, 25519242, 9529250
NRP2: listed by ConnectomeDB2025; inferred from the human pair; PMID 10748121, 16621967
PDGFRB: listed by ConnectomeDB2025; inferred from the human pair; PMID 29180757
PTPRZ1: listed by ConnectomeDB2025; inferred from the human pair; PMID 25644401